Organism: Novosphingobium silvae. Proteins placed by automatic annotation (unreviewed entries).

Sub-pathway: L-homocysteine from O-succinyl-L-homoserine
Step 1 of 1. Genes: metZ (GR702_14690, A0A7X4GI17)
  O-succinyl-L-homoserine + hydrogen sulfide = L-homocysteine + succinate [RHEA:27826]

Sub-pathway: L-homoserine from L-aspartate
Step 1 of 3: aspartate kinase (EC 2.7.2.4). Genes: GR702_07450 (A0A7X4GFF9)
  L-aspartate + ATP = 4-phospho-L-aspartate + ADP [RHEA:23776]
Step 2 of 3: aspartate-semialdehyde dehydrogenase (EC 1.2.1.11). Genes: asd (GR702_00915, A0A7X4GDJ8), asd (GR702_10230, A0A7X4GH46)
  L-aspartate 4-semialdehyde + phosphate + NADP(+) = 4-phospho-L-aspartate + NADPH + H(+) [RHEA:24284]

Sub-pathway: L-methionine from L-homocysteine (MetH route)
Step 1 of 1: methionine synthase (EC 2.1.1.13). Genes: metH (GR702_00495, A0A7X4GCS7)
  (6S)-5-methyl-5,6,7,8-tetrahydrofolate + L-homocysteine = (6S)-5,6,7,8-tetrahydrofolate + L-methionine [RHEA:11172]

Sub-pathway: O-acetyl-L-homoserine from L-homoserine
Step 1 of 1: homoserine O-acetyltransferase (EC 2.3.1.31). Genes: metXA (GR702_00060, A0A7X4GCK2)
  L-homoserine + acetyl-CoA = O-acetyl-L-homoserine + CoA [RHEA:13701]

Not placed at a step:
Other members. Genes: GR702_00395 (A0A7X4K5T9)

Pathway: L-methionine biosynthesis via de novo pathway (amino-acid biosynthesis) in Novosphingobium silvae.
